MapMan bin: Protein translocation > mitochondrion
Species: Eucalyptus grandis
Database: MapMan bin assignment (PLAZA 5.0)
Identifier: 23.2
Parent bin: Protein translocation
Child terms with annotated genes: Protein translocation > mitochondrion > outer mitochondrion membrane TOM translocation system (6); Protein translocation > mitochondrion > outer mitochondrion membrane SAM insertion system (2); Protein translocation > mitochondrion > inner mitochondrion membrane TIM translocation system (13); Protein translocation > mitochondrion > inner mitochondrion membrane TIM22 insertion system (5); Protein translocation > mitochondrion > inner mitochondrion membrane presequence-dependent insertion system (3)

Protein translocation > mitochondrion > outer mitochondrion membrane TOM translocation system (6):
- Eucgr.H00014
- Eucgr.K02532
- LOC104419139 (mitochondrial import receptor subunit TOM20)
- LOC104419905 (outer envelope protein 64, mitochondrial)
- LOC104421198 (mitochondrial import receptor subunit TOM40-1)
- LOC104425231 (mitochondrial import receptor subunit TOM9-2)

Protein translocation > mitochondrion > outer mitochondrion membrane SAM insertion system (2):
LOC104435938 LOC104421050

Protein translocation > mitochondrion > inner mitochondrion membrane TIM translocation system (13):
- LOC104456281 (mitochondrial import inner membrane translocase subunit PAM16 like 2)
- LOC104449132 (mitochondrial import inner membrane translocase subunit TIM50)
- Eucgr.B02109
- LOC104456400 (mitochondrial import inner membrane translocase subunit TIM14-3)
- Eucgr.L00545
- LOC104454192 (mitochondrial import inner membrane translocase subunit TIM14-1)
- LOC104453535 (mitochondrial import inner membrane translocase subunit TIM44-2)
- LOC104430325 (mitochondrial import inner membrane translocase subunit TIM23-1)
- LOC104435791 (mitochondrial import inner membrane translocase subunit TIM14-1)
- LOC104450001 (mitochondrial import inner membrane translocase subunit TIM23-2)
- LOC104443245 (mitochondrial import inner membrane translocase subunit PAM16 like 2)
- LOC104445746 (outer envelope pore protein 16-3, chloroplastic/mitochondrial)
- Eucgr.D01510

Protein translocation > mitochondrion > inner mitochondrion membrane TIM22 insertion system (5):
LOC104432676 LOC104436554 Eucgr.L00349 LOC104426200 LOC120290321

Protein translocation > mitochondrion > inner mitochondrion membrane presequence-dependent insertion system (3):
Eucgr.E00060, LOC104443367, LOC104443991
